Organism: Zosterops hypoxanthus. Proteins placed by automatic annotation (unreviewed entries).

Sub-pathway: N-acetyl-alpha-D-glucosamine 1-phosphate from alpha-D-glucosamine 6-phosphate (route I)
Step 1 of 2: glucosamine-phosphate N-acetyltransferase (EC 2.3.1.4). Genes: Gnpnat1 (ZOSHYP_R13009, A0A7L2KLD8)
  D-glucosamine 6-phosphate + acetyl-CoA = N-acetyl-D-glucosamine 6-phosphate + CoA + H(+) [RHEA:10292]
Step 2 of 2: phosphoacetylglucosamine mutase (EC 5.4.2.3). Genes: Pgm3 (ZOSHYP_R09458, A0A7L2L3N3)
  N-acetyl-alpha-D-glucosamine 1-phosphate = N-acetyl-D-glucosamine 6-phosphate [RHEA:23804]

Sub-pathway: alpha-D-glucosamine 6-phosphate from D-fructose 6-phosphate
Step 1 of 1: glutamine--fructose-6-phosphate transaminase (isomerizing) (EC 2.6.1.16). Genes: Gfpt1 (ZOSHYP_R01723, A0A7L2K318)
  D-fructose 6-phosphate + L-glutamine = D-glucosamine 6-phosphate + L-glutamate [RHEA:13237]

Pathway: UDP-N-acetyl-alpha-D-glucosamine biosynthesis (nucleotide-sugar biosynthesis) in Zosterops hypoxanthus.
